Organism: Physcomitrium patens
Source: MapMan bin assignment (PLAZA 5.0)

Genes assigned to this bin (2):
- LOC112279194 (oligouridylate-binding protein 1)
- Pp3c2_9144

MapMan bin: RNA processing > mRNA sequestration > mRNA-binding regulatory factor (UBP1)
Identifier: 16.8.3
Parent bin: RNA processing > mRNA sequestration
